Organism: Gloeobacter kilaueensis JS1. Proteins placed by automatic annotation (unreviewed entries).

Other members. Genes: GKIL_2423 (U5QM30)

Pathway: Fe-Mo cofactor biosynthesis (cofactor biosynthesis) in Gloeobacter kilaueensis JS1.
